Pathway: Cytoskeleton in muscle cells - Apium graveolens (celery)
KEGG pathway agrv04820
Organism: Apium graveolens (celery) (Eukaryotes > Plants > Eudicots > Parsley family)
Projected from a reference pathway through KEGG orthologs, so not all of it need apply to this organism.
Only part of this genome's gene assignments is listed here.
Class: Cellular Processes > Cell motility

## Genes
* 141668913: AMP deaminase-like isoform X1 [K01490; EC 3.5.4.6]
* 141678910: putative AMP deaminase [K01490; EC 3.5.4.6]
* 141707483: AMP deaminase [K01490; EC 3.5.4.6]
* 141702197: F-actin-capping protein subunit alpha [K10364]
* 141693340: F-actin-capping protein subunit beta [K10365]
